One subsystem of AGORA2 Bacillus thermoamylovorans 1A1, a genome-scale metabolic model of Bacillus thermoamylovorans 1A1, version 2.01: 25 reactions and 30 genes.

reaction | equation | compartment | EC | gene rule | PMID
beta-D-Glucose-6-phosphateNADP+ 1-oxoreductase | beta-D-glucose 6-phosphate + NADP+ ⇌ 6-phospho-D-glucono-1,5-lactone + H+ + NADPH | cytosol | 1.1.1.49 | g.239847.CDS.2318 | -
6-Phosphogluconolactonase | 6-phospho-D-glucono-1,5-lactone + H2O → 6-Phospho-D-gluconate + H+ | cytosol | 3.1.1.31 | g.239847.CDS.1799 or g.239847.CDS.3114 | -
6-phosphogluconate dehydratase | 6-Phospho-D-gluconate → 2-Dehydro-3-deoxy-D-gluconate 6-phosphate + H2O | cytosol | 4.2.1.12 | - | -
2-dehydro-3-deoxy-phosphogluconate aldolase | 2-Dehydro-3-deoxy-D-gluconate 6-phosphate → Glyceraldehyde 3-phosphate + Pyruvate | cytosol | 4.1.2.14 | - | -
2-Deoxy-D-ribose-5-phosphate acetaldehyde-lyase | 2-deoxy-D-ribose 5-phosphate(2-) ⇌ Acetaldehyde + Glyceraldehyde 3-phosphate | cytosol | 4.1.2.4 | g.239847.CDS.2621 | -
Transaldolase | Glyceraldehyde 3-phosphate + Sedoheptulose 7-phosphate ⇌ D-Erythrose 4-phosphate + D-Fructose 6-phosphate | cytosol | 2.2.1.2 | g.239847.CDS.3112 or g.239847.CDS.910 or g.239847.CDS.3659 | -
Sedoheptulose 1,7-bisphosphate D-glyceraldehyde-3-phosphate-lyase | Sedoheptulose 1,7-bisphosphate ⇌ Dihydroxyacetone phosphate + D-Erythrose 4-phosphate | cytosol | 4.1.2.13 | (g.239847.CDS.3508 or g.239847.CDS.3614) or g.239847.CDS.1756 | -
Transketolase | D-Erythrose 4-phosphate + D-xylulose 5-phosphate(2-) ⇌ D-Fructose 6-phosphate + Glyceraldehyde 3-phosphate | cytosol | 2.2.1.1 | g.239847.CDS.3302 or g.239847.CDS.3324 or g.239847.CDS.55 | -
Transketolase | alpha-D-Ribose 5-phosphate + D-xylulose 5-phosphate(2-) ⇌ Glyceraldehyde 3-phosphate + Sedoheptulose 7-phosphate | cytosol | 2.2.1.1 | g.239847.CDS.3302 or g.239847.CDS.55 or g.239847.CDS.3324 | -
ATPSedoheptulose 7-phosphate 1-phosphotransferase | ATP + Sedoheptulose 7-phosphate → ADP + H+ + Sedoheptulose 1,7-bisphosphate | cytosol | 2.7.1.11 | g.239847.CDS.2396 or g.239847.CDS.445 | -
Phosphogluconate Dehydrogenase | 6-Phospho-D-gluconate + NADP+ → CO2 + NADPH + D-ribulose 5-phosphate(2-) | cytosol | 1.1.1.351, 1.1.1.44 | g.239847.CDS.320 or g.239847.CDS.2778 | -
Ribulose 5-Phosphate 3-Epimerase | D-ribulose 5-phosphate(2-) ⇌ D-xylulose 5-phosphate(2-) | cytosol | 5.1.3.1 | (g.239847.CDS.1798 or g.239847.CDS.3017) or g.239847.CDS.3531 | -
D-Xylulose 5-phosphate D-glyceraldehyde-3-phosphate-lyase | phosphate + D-xylulose 5-phosphate(2-) → Acetyl phosphate + Glyceraldehyde 3-phosphate + H2O | cytosol | 4.1.2.22 | g.239847.CDS.128 | -
Ribose-5-Phosphate Isomerase | alpha-D-Ribose 5-phosphate ⇌ D-ribulose 5-phosphate(2-) | cytosol | 5.3.1.6 | g.239847.CDS.3389 | -
phosphogluconate dehydrogenase, NAD-dependent | 6-Phospho-D-gluconate + NAD+ → CO2 + NADH + D-ribulose 5-phosphate(2-) | cytosol | - | g.239847.CDS.320 or g.239847.CDS.2778 | -
glucose 6-phosphate dehydrogenase | D-Glucose 6-phosphate + NADP+ → 6-phospho-D-glucono-1,5-lactone + H+ + NADPH | cytosol | - | g.239847.CDS.2318 | -
Glucose dehydrogenase (ubiquinone-8 as acceptor) | D-glucose [extracellular space] + H2O [extracellular space] + Ubiquinone-8 [cytosol] → D-gluconate [extracellular space] + H+ [extracellular space] + Ubiquinol-8 [cytosol] | several | - | - | -
Gluconate dehydratase | D-gluconate → 2-Dehydro-3-deoxy-D-gluconate + H2O | cytosol | 4.2.1.39 | g.239847.CDS.1933 | -
gluconokinase | ATP + D-gluconate → 6-Phospho-D-gluconate + ADP + H+ | cytosol | 2.7.1.12 | g.239847.CDS.216 or g.239847.CDS.216 | -
Phosphopentomutase | alpha-D-Ribose 1-phosphate ⇌ alpha-D-Ribose 5-phosphate | cytosol | 5.4.2.-, 5.4.2.2, 5.4.2.7 | g.239847.CDS.2817 or g.239847.CDS.3678 | -
Phosphoribosylpyrophosphate Synthetase | ATP + alpha-D-Ribose 5-phosphate ⇌ AMP + H+ + 5-Phospho-alpha-D-ribose 1-diphosphate | cytosol | 2.7.6.1 | g.239847.CDS.206 | -
D-Ribulokinase | ATP + D-ribulose → ADP + H+ + D-ribulose 5-phosphate(2-) | cytosol | 2.7.1.47 | g.239847.CDS.857 or g.239847.CDS.747 | -
L-ribulokinase (L-ribulose) | ATP + L-Ribulose → ADP + H+ + L-Ribulose 5-phosphate | cytosol | 2.7.1.16 | g.239847.CDS.857 | -
Xylulokinase | ATP + D-xylulose → ADP + H+ + D-xylulose 5-phosphate(2-) | cytosol | 2.7.1.17 | g.239847.CDS.96 | -
2-Deoxy-D-Ribose 1-Phosphate 1, 5-Phosphomutase Ec:5.4.2.7 | 2-Deoxy-D-ribose 1-phosphate ⇌ 2-deoxy-D-ribose 5-phosphate(2-) | cytosol | 5.4.2.7 | g.239847.CDS.2817 | -

Subsystem: Pentose phosphate pathway